Pathway: Glycosphingolipid biosynthesis - lacto and neolacto series - Phalacrocorax aristotelis (European shag)
KEGG pathway parx00601
Organism: Phalacrocorax aristotelis (European shag) (Eukaryotes > Animals > Birds > other Neoaves)
Projected from a reference pathway through KEGG orthologs, so not all of it need apply to this organism.
Only part of this genome's gene assignments is listed here.
Class: Metabolism > Glycan biosynthesis and metabolism

## Glycosphingolipid biosynthesis, lacto-series, LacCer => Lc4Cer (module M00070, complete in this genome)
1. Lactosylceramide => Lc3Cer. UDP-N-acetyl-D-glucosamine + Lactosylceramide <=> UDP + Lc3Cer (R05971, EC 2.4.1.206). Catalysed by beta-1,3-N-acetylglucosaminyltransferase 5: B3GNT5 (142059587).
2. Lc3Cer => Lc4Cer. UDP-D-galactose + Lc3Cer <=> UDP + Lc4Cer (R06006, EC 2.4.1.86). Catalysed by beta-1,3-galactosyltransferase 5: B3GALT5 (142060095); beta-1,3-galactosyltransferase 1: B3GALT1 (142057411); beta-1,3-galactosyltransferase 2: 142048880, B3GALT2 (142059008).

## Further reactions
Lc3Cer => Paragloboside. UDP-D-galactose + Lc3Cer <=> UDP + Paragloboside (R05977, EC 2.4.1.275, 2.4.1.-). Catalysed by beta-1,4-galactosyltransferase 1: B4GALT1 (142049942); beta-1,4-galactosyltransferase 2: B4GALT2 (142059247); beta-1,4-galactosyltransferase 3: B4GALT3 (142048381), 142063274; beta-1,4-galactosyltransferase 4: B4GALT4 (142063264).
Lc4Cer => 3'-isoLM1. CMP-N-acetylneuraminate + Lc4Cer <=> CMP + 3'-isoLM1 (R06153, EC 2.4.3.6). Catalysed by N-acetyllactosaminide alpha-2,3-sialyltransferase (sialyltransferase 6): ST3GAL3 (142059252); beta-galactoside alpha-2,3-sialyltransferase (sialyltransferase 4C): ST3GAL4 (142067541).
3'-isoLM1 => Fuc-3'-isoLM1. GDP-L-fucose + 3'-isoLM1 <=> GDP + Fuc-3'-isoLM1 (R06165, EC 2.4.1.65). Catalysed by galactoside 3(4)-fucosyltransferase 3: 142049418.
Lc4Cer => Fuc-Lc4Cer. GDP-L-fucose + Lc4Cer <=> GDP + Fuc-Lc4Cer (R06155, EC 2.4.1.65). Catalysed by galactoside 3(4)-fucosyltransferase 3: 142049418.
IV2Fuc-Lc4Cer => IV2Fuc,III4Fuc-Lc4Cer. GDP-L-fucose + IV2Fuc-Lc4Cer <=> GDP + IV2Fuc,III4Fuc-Lc4Cer (R06163, EC 2.4.1.65). Catalysed by galactoside 3(4)-fucosyltransferase 3: 142049418.
Type IA glycolipid => ALeb glycolipid. GDP-L-fucose + Type IA glycolipid <=> GDP + ALeb glycolipid (R06162, EC 2.4.1.65). Catalysed by galactoside 3(4)-fucosyltransferase 3: 142049418.
Type IB glycolipid => BLeb glycolipid. GDP-L-fucose + Type IB glycolipid <=> GDP + BLeb glycolipid (R06164, EC 2.4.1.65). Catalysed by galactoside 3(4)-fucosyltransferase 3: 142049418.
Paragloboside => nLc5Cer. UDP-N-acetyl-D-glucosamine + Paragloboside <=> UDP + nLc5Cer (R05975, EC 2.4.1.149). Catalysed by N-acetyllactosaminide beta-1,3-N-acetylglucosaminyltransferase: B3GNT2 (142055002).
nLc5Cer => nLc6Cer. UDP-D-galactose + nLc5Cer <=> UDP + nLc6Cer (R06033, EC 2.4.1.-). Catalysed by beta-1,4-galactosyltransferase 1: B4GALT1; beta-1,4-galactosyltransferase 3: B4GALT3, 142063274; beta-1,4-galactosyltransferase 4: B4GALT4.
nLc6Cer => nLc7Cer. UDP-N-acetyl-D-glucosamine + nLc6Cer <=> UDP + nLc7Cer (R05974, EC 2.4.1.149). Catalysed by N-acetyllactosaminide beta-1,3-N-acetylglucosaminyltransferase: B3GNT2.
VI2Fuc-nLc6 => (Gal)3 (Glc)1 (GlcNAc)2 (LFuc)2 (Cer)1. GDP-L-fucose + VI2Fuc-nLc6 <=> GDP + G00081 (R06076, EC 2.4.1.152, 2.4.1.65). Catalysed by galactoside 3(4)-fucosyltransferase 3: 142049418; 4-galactosyl-N-acetylglucosaminide 3-alpha-L-fucosyltransferase: FUT9 (142054569).
(Gal)3 (Glc)1 (GlcNAc)2 (LFuc)2 (Cer)1 => Trifucosyl Lewis y. GDP-L-fucose + G00081 <=> GDP + Trifucosyl Lewis y (R06227, EC 2.4.1.152, 2.4.1.65). Catalysed by galactoside 3(4)-fucosyltransferase 3: 142049418; 4-galactosyl-N-acetylglucosaminide 3-alpha-L-fucosyltransferase: FUT9.
nLc6Cer => V3Fuc-nLc6Cer. GDP-L-fucose + nLc6Cer <=> GDP + V3Fuc-nLc6Cer (R06038, EC 2.4.1.152, 2.4.1.65). Catalysed by galactoside 3(4)-fucosyltransferase 3: 142049418; 4-galactosyl-N-acetylglucosaminide 3-alpha-L-fucosyltransferase: FUT9.
V3Fuc-nLc6Cer => V3Fuc,III3Fuc-nLc6Cer. GDP-L-fucose + V3Fuc-nLc6Cer <=> GDP + V3Fuc,III3Fuc-nLc6Cer (R06221, EC 2.4.1.152, 2.4.1.65). Catalysed by galactoside 3(4)-fucosyltransferase 3: 142049418; 4-galactosyl-N-acetylglucosaminide 3-alpha-L-fucosyltransferase: FUT9.
nLc6Cer => III3Fuc-nLc6Cer. GDP-L-fucose + nLc6Cer <=> GDP + III3Fuc-nLc6Cer (R06230, EC 2.4.1.152, 2.4.1.65). Catalysed by galactoside 3(4)-fucosyltransferase 3: 142049418; 4-galactosyl-N-acetylglucosaminide 3-alpha-L-fucosyltransferase: FUT9.
Type II B antigen => III3,IV2Fuca,IV3Gala-nLc4-Cer. Type II B antigen + GDP-L-fucose <=> III3,IV2Fuca,IV3Gala-nLc4-Cer + GDP (R13174, EC 2.4.1.65). Catalysed by galactoside 3(4)-fucosyltransferase 3: 142049418.
IV2Fuc-nLc4Cer => III3,IV2Fuc-nLc4Cer. GDP-L-fucose + IV2Fuc-nLc4Cer <=> GDP + III3,IV2Fuc-nLc4Cer (R06095, EC 2.4.1.152, 2.4.1.65). Catalysed by galactoside 3(4)-fucosyltransferase 3: 142049418; 4-galactosyl-N-acetylglucosaminide 3-alpha-L-fucosyltransferase: FUT9.
Type II A antigen => III3,IV2Fuca,IV3GalNAca-nLc4-Cer. Type II A antigen + GDP-L-fucose <=> III3,IV2Fuca,IV3GalNAca-nLc4-Cer + GDP (R13173, EC 2.4.1.65). Catalysed by galactoside 3(4)-fucosyltransferase 3: 142049418.
Paragloboside => III3Fuc-nLc4Cer. GDP-L-fucose + Paragloboside <=> GDP + III3Fuc-nLc4Cer (R06025, EC 2.4.1.152, 2.4.1.65). Catalysed by galactoside 3(4)-fucosyltransferase 3: 142049418; 4-galactosyl-N-acetylglucosaminide 3-alpha-L-fucosyltransferase: FUT9.
Sialyl-3-paragloboside => 3',8'-LD1. CMP-N-acetylneuraminate + Sialyl-3-paragloboside <=> CMP + 3',8'-LD1 (R06032, EC 2.4.3.8). Catalysed by alpha-N-acetylneuraminate alpha-2,8-sialyltransferase (sialyltransferase 8A): ST8SIA1 (142066530).
Sialyl-3-paragloboside => IV3NeuAc,III3Fuc-nLc4Cer. GDP-L-fucose + Sialyl-3-paragloboside <=> GDP + IV3NeuAc,III3Fuc-nLc4Cer (R06075, EC 2.4.1.65). Catalysed by galactoside 3(4)-fucosyltransferase 3: 142049418.
Paragloboside => IV4Gala-nLc4-Cer. UDP-D-galactose + Paragloboside <=> UDP + IV4Gala-nLc4-Cer (R11375, EC 2.4.1.228). Catalysed by lactosylceramide 4-alpha-galactosyltransferase: 142066123, 142066139.
Paragloboside => PX2. UDP-N-acetyl-D-galactosamine + Paragloboside <=> UDP + PX2 (R11378, EC 2.4.1.79). Catalysed by galactosylgalactosylglucosylceramide beta-D-acetylgalactosaminyltransferase: B3GALNT1 (142059670).
nLc8Cer => (Gal)4 (Glc)1 (GlcNAc)3 (LFuc)1 (Cer)1. GDP-L-fucose + nLc8Cer <=> GDP + G00084 (R06039, EC 2.4.1.152, 2.4.1.65). Catalysed by galactoside 3(4)-fucosyltransferase 3: 142049418; 4-galactosyl-N-acetylglucosaminide 3-alpha-L-fucosyltransferase: FUT9.
(Gal)4 (Glc)1 (GlcNAc)3 (LFuc)1 (Cer)1 => (Gal)4 (Glc)1 (GlcNAc)3 (LFuc)2 (Cer)1. GDP-L-fucose + G00084 <=> GDP + G00085 (R06222, EC 2.4.1.152, 2.4.1.65). Catalysed by galactoside 3(4)-fucosyltransferase 3: 142049418; 4-galactosyl-N-acetylglucosaminide 3-alpha-L-fucosyltransferase: FUT9.
(Gal)4 (Glc)1 (GlcNAc)3 (LFuc)2 (Cer)1 => (Gal)4 (Glc)1 (GlcNAc)3 (LFuc)3 (Cer)1. GDP-L-fucose + G00085 <=> GDP + G00086 (R06224, EC 2.4.1.152, 2.4.1.65). Catalysed by galactoside 3(4)-fucosyltransferase 3: 142049418; 4-galactosyl-N-acetylglucosaminide 3-alpha-L-fucosyltransferase: FUT9.

## Modules complete in this genome
Glycosphingolipid biosynthesis, lacto-series, LacCer => Lc4Cer (M00070)
Glycosphingolipid biosynthesis, neolacto-series, LacCer => nLc4Cer (M00071)
